Lipid metabolism > lipid A biosynthesis > lipid-A-disaccharide synthase (LpxB)
Triticum dicoccoides, MapMan bin assignment (PLAZA 5.0)

Identifier: 5.6.4
Parent bin: Lipid metabolism > lipid A biosynthesis

Genes assigned to this bin (2):
- LOC119277007 (probable lipid-A-disaccharide synthase, mitochondrial)
- LOC119269015 (probable lipid-A-disaccharide synthase, mitochondrial)
